Cellular respiration > oxidative phosphorylation > NADH dehydrogenase complex > module Q (electron output) > component NQO9/TYKY
Solanum tuberosum, MapMan bin assignment (PLAZA 5.0)

Identifier: 2.4.1.2.4
Parent bin: Cellular respiration > oxidative phosphorylation > NADH dehydrogenase complex > module Q (electron output)

Genes assigned to this bin (2):
- TYKY2 (NADH dehydrogenase [ubiquinone] iron-sulfur protein 8, mitochondrial-like)
- LOC102589342 (NADH dehydrogenase [ubiquinone] iron-sulfur protein 8, mitochondrial-like)
